Glycosylphosphatidylinositol-anchor biosynthesis in Nonomuraea mesophila

Class: Glycolipid biosynthesis. Proteins placed by automatic annotation (unreviewed entries).

Other members. Genes: E1295_17660 (A0A4R5FJI0)
